Isoprenoid biosynthesis in Candidatus Thioglobus NP1

Genome GCF_003326015.1 (Gammaproteobacteria); 10 of 18 orthologous groups present.

- GlpA, Glycerol-3-phosphate dehydrogenase (COG0578; EC 1.1.5.3): CRN91_RS05230 (WP_254424915.1, 524 aa)
- GpsA, Glycerol-3-phosphate dehydrogenase (COG0240; EC 1.1.1.94): CRN91_RS02900 (WP_114114951.1, 324 aa)
- DAK1, Dihydroxyacetone kinase (COG2376; EC 2.7.1.29;EC 2.7.1.121): CRN91_RS08470 (WP_114115994.1, 332 aa), CRN91_RS08475 (WP_114115995.1, 199 aa)
- Dxr, 1-deoxy-D-xylulose 5-phosphate reductoisomerase (COG0743; EC 1.1.1.267): CRN91_RS01490 (WP_114114690.1, 383 aa)
- IspA, Geranylgeranyl pyrophosphate synthase (COG0142; EC 2.5.1.10): CRN91_RS06425 (WP_114116080.1, 292 aa), CRN91_RS07360 (WP_114115784.1, 323 aa)
- IspD, 2-C-methyl-D-erythritol 4-phosphate cytidylyltransferase (COG1211; EC 2.7.7.60): CRN91_RS07550 (WP_114115821.1, 230 aa)
- IspE, 4-diphosphocytidyl-2-C-methyl-D-erythritol 2-phosphate synthase (COG1947; EC 2.7.1.148): CRN91_RS00610 (WP_254424946.1, 275 aa)
- IspF, 2-C-methyl-D-erythritol 2,4-cyclodiphosphate synthase (COG0245; EC 4.6.1.12): CRN91_RS07555 (WP_114115822.1, 158 aa)
- IspG, 4-hydroxy-3-methylbut-2-enyl diphosphate synthase IspG/GcpE (COG0821; EC 1.17.7.1;EC 1.17.7.3): CRN91_RS07270 (WP_114115766.1, 360 aa)
- IspH, 4-Hydroxy-3-methylbut-2-enyl diphosphate reductase IspH (COG0761; EC 1.17.7.4): CRN91_RS02250 (WP_114114835.1, 309 aa)
Not found in this genome: GldA (COG0371), PksG (COG3425), HMG1 (COG1257), ERG12 (COG1577), ERG8 (COG3890), MVD1 (COG3407), Idi (COG1443), LldD (COG1304)
